urate conversion to allantoin II

Organism: Zea mays CML52
Source: MaizeGDB_E2P2_CML52 E2P2 pathway table (computationally predicted pathway/genome database)

Identifier: PWY-7394
Pathway class: Urate Degradation
Linked pathways: (S)-(+)-allantoin -> Allantoin Degradation
Evidence in the reference record: computational

Summary (from the reference record of this pathway):
Summary from MetaCyc:

The purine degradation pathway plays an important role in nitrogen metabolism in most organisms. The final product of de novo purine biosynthesis, IMP, is degraded through sequential enzymatic steps into urate, which contains a high level of nitrogen [PMID 11891236] (see purine nucleotides degradation II (aerobic)). In most organisms, including some bacteria, plants, and certain animals, urate is metabolized via a common pathway, producing the stereospecific form (S)-(+)-allantoin as the final product [PMID 16317038]. Some organisms that are not able to degrade urate include humans, apes, birds and reptiles [PMID 16462750].

It has previously been thought that allantoin is formed from urate in a single step, catalyzed by urate oxidase. However, it is now established that the process involves three different enzymes [PMID 16462750]. In the first step of the pathway urate is oxidized to (S)-5-hydroxyisourate. There are four analogous types of urate hydroxylase enzymes, all of which hydroxylate urate to (S)-5-hydroxyisourate. The first type, encoded by the G-10284 gene, was discovered in Glycine max [PMID 16593585]. The other three types are represented by the HpxO from Klebsiella pneumoniae [PMID 19260710], HpyO from Xanthomonas campestris [PMID 23760935], and PuuD from Agrobacterium tumefaciens [PMID 26349049].

(S)-5-hydroxyisourate is relatively unstable, and indeed decomposes in vitro to yield allantoin. However, this spontaneous reaction is unlikely to be physiologically relevant, because spontaneous decomposition yields racemic allantoin, while organisms contain mostly the (S)-(+)-allantoin enantiomer.

An enzyme that catalyzes the hydrolysis of the N1-C6 bond of (S)-5-hydroxyisourate, forming (S)-2-oxo-4-hydroxy-4-carboxy-5-ureidoimidazoline, has been discovered and isolated from Glycine max [PMID 10567345]. An enzyme that catalyzes the decarboxylation of (S)-2-oxo-4-hydroxy-4-carboxy-5-ureidoimidazoline to (S)-(+)-allantoin was first discovered in mouse [PMID 16462750] and eventually purified from Klebsiella pneumoniae [PMID 20826786].

Steps:
1. urate + NADH + H+ + dioxygen => (S)-5-hydroxyisourate + NAD+ + H2O (EC 1.14.13.113; RXN-11186)
   enzyme: FAD-dependent urate hydroxylase, encoded by Zm00019ab233820, Zm00019ab233830, Zm00019ab233840, Zm00019ab233850, Zm00019ab389430, Zm00019ab389450, Zm00019ab408770
2. (S)-5-hydroxyisourate + H2O => (S)-2-oxo-4-hydroxy-4-carboxy-5-ureidoimidazoline + H+ (EC 3.5.2.17; 3.5.2.17-RXN)
   enzyme: hydroxyisourate hydrolase, encoded by Zm00019ab378920
3. H+ + (S)-2-oxo-4-hydroxy-4-carboxy-5-ureidoimidazoline => (S)-(+)-allantoin + CO2 (EC 4.1.1.97; RXN-6201)
   enzyme: 2-oxo-4-hydroxy-4-carboxy-5-ureidoimidazoline decarboxylase, encoded by Zm00019ab378920

Genes (8): Zm00019ab233820, Zm00019ab233830, Zm00019ab233840, Zm00019ab233850, Zm00019ab389430, Zm00019ab389450, Zm00019ab408770, Zm00019ab378920
